# Two-component system - Gordonia terrae
KEGG pathway gta02020
Organism: Gordonia terrae (Prokaryotes > Bacteria > Actinomycetota > Gordonia)
Derived from the reference map by orthology, which does not show that the pathway is active here.
Class: Environmental Information Processing > Signal transduction

Interactions and regulation (reference wiring, genes placed by orthology):
BCM27_00980 [narL] induces expression of BCM27_18800 [narG], BCM27_18805 [narH], BCM27_18810 [narJ] and BCM27_18815 [narI].
Orthophosphate is linked to BCM27_05505 [senX3] (relation type not given).
BCM27_05505 [senX3] activates BCM27_05510 [regX3] by phosphorylation.
BCM27_05510 [regX3] induces expression of BCM27_20220 [pstS] and BCM27_05505 [senX3].
Potassium cation activates BCM27_21115 [kdpD].
BCM27_21115 [kdpD] activates BCM27_21110 [kdpE] by phosphorylation.
BCM27_21110 [kdpE] induces expression of BCM27_21130 [kdpA], BCM27_21125 [kdpB] and BCM27_21120 [kdpC].
BCM27_00940 [desK] activates BCM27_00945 [desR] by phosphorylation.
BCM27_07515 [mprB] activates BCM27_07510 [mprA] by phosphorylation.
BCM27_07510 [mprA] induces expression of BCM27_07520 [pepD]/BCM27_17350 [pepD].
CO is linked to BCM27_08700 [devS]/BCM27_11075 [devS] (relation type not given).
BCM27_08700 [devS]/BCM27_11075 [devS] activates BCM27_08695 [devR]/BCM27_11080 [devR] by phosphorylation.
Nitric oxide is linked to BCM27_08700 [devS]/BCM27_11075 [devS] (relation type not given).
BCM27_18500 [mtrB] activates BCM27_18505 [mtrA] by phosphorylation.
BCM27_18505 [mtrA] induces expression of BCM27_00005 [dnaA].
BCM27_10805 [glnD] activates BCM27_10800 [glnB].
Oxygen is linked to BCM27_09455 [fixL] (relation type not given).

Genes:
BCM27_02080: alkaline phosphatase [K01113; EC 3.1.3.1]
BCM27_08620: alkaline phosphatase [K01113; EC 3.1.3.1]
BCM27_11290: alkaline phosphatase [K01113; EC 3.1.3.1]
BCM27_05505: two-component sensor histidine kinase [K07768; EC 2.7.13.3]
BCM27_05510: DNA-binding response regulator [K07776]
BCM27_20220: phosphate ABC transporter substrate-binding protein PstS [K02040]
BCM27_09690: serine protease [K04771; EC 3.4.21.107]
BCM27_21115: histidine kinase [K07646; EC 2.7.13.3]
BCM27_21110: DNA-binding response regulator [K07667]
BCM27_21130: K+-transporting ATPase subunit A [K01546]
BCM27_21125: K+-transporting ATPase subunit B [K01547; EC 7.2.2.6]
BCM27_21120: K+-transporting ATPase subunit C [K01548]
BCM27_24970: tripartite tricarboxylate transporter TctA [K07793]
BCM27_24965: hypothetical protein [K07794]
BCM27_24955: tricarboxylic transporter [K07795]
BCM27_12245: cytochrome oxidase assembly protein [K02259; EC 1.17.99.9]
BCM27_07515: two-component sensor histidine kinase [K07653; EC 2.7.13.3]
BCM27_07510: DNA-binding response regulator [K07669]
BCM27_07520: peptidase S1 [K08372; EC 3.4.21.-]
BCM27_17350: peptidase S1 [K08372; EC 3.4.21.-]
BCM27_18500: two-component sensor histidine kinase [K07654; EC 2.7.13.3]
BCM27_18505: DNA-binding response regulator [K07670]
BCM27_00005: chromosomal replication initiation protein DnaA [K02313]
BCM27_17850: iron-binding protein [K11601]
BCM27_17855: ABC transporter [K11603; EC 7.2.2.5]
BCM27_17860: hypothetical protein [K11602]
BCM27_18715: hypothetical protein [K14205; EC 2.3.2.3]
BCM27_02305: D-alanyl-D-alanine dipeptidase [K08641; EC 3.4.13.22]
BCM27_13180: peptidase M15 [K07260; EC 3.4.17.14]
BCM27_00350: citrate lyase subunit beta [K01644; EC 4.1.3.34]
BCM27_07335: citrate lyase subunit beta [K01644; EC 4.1.3.34]
BCM27_23020: aldolase [K01644; EC 4.1.3.34]
BCM27_03095: malate dehydrogenase [K00027; EC 1.1.1.38]
BCM27_14670: 2-hydroxycarboxylate transporter [K11616]
BCM27_00980: DNA-binding response regulator [K07684]
BCM27_18800: nitrate reductase subunit alpha [K00370; EC 1.7.5.1, 1.7.99.-]
BCM27_18805: nitrate reductase subunit beta [K00371; EC 1.7.5.1, 1.7.99.-]
BCM27_18815: respiratory nitrate reductase subunit gamma [K00374; EC 1.7.5.1, 1.7.99.-]
BCM27_18810: nitrate reductase molybdenum cofactor assembly chaperone [K00373]
BCM27_00940: histidine kinase [K07778; EC 2.7.13.3]
BCM27_00945: DNA-binding response regulator [K07693]
BCM27_08700: histidine kinase [K07682; EC 2.7.13.3]
BCM27_11075: diguanylate phosphodiesterase [K07682; EC 2.7.13.3]
BCM27_08695: DNA-binding response regulator [K07695]
BCM27_11080: DNA-binding response regulator [K07695]
BCM27_02960: ATPase [K02283; EC 7.4.2.8]
BCM27_02965: type II secretion system protein F [K12510]
BCM27_02970: type II secretion system protein F [K12511]
BCM27_10805: [protein-PII] uridylyltransferase [K00990; EC 2.7.7.59]
BCM27_10800: transcriptional regulator [K04751]
BCM27_07135: glutamine synthetase [K01915; EC 6.3.1.2]
BCM27_12895: glutamine synthetase [K01915; EC 6.3.1.2]
BCM27_15760: type I glutamate--ammonia ligase [K01915; EC 6.3.1.2]
BCM27_15795: type I glutamate--ammonia ligase [K01915; EC 6.3.1.2]
BCM27_24815: type III glutamate--ammonia ligase [K01915; EC 6.3.1.2]
BCM27_04600: acetyl-CoA acetyltransferase [K00626; EC 2.3.1.9]
BCM27_04915: acetyl-CoA acetyltransferase [K00626; EC 2.3.1.9]
BCM27_07985: acetyl-CoA acetyltransferase [K00626; EC 2.3.1.9]
BCM27_08520: acetyl-CoA acetyltransferase [K00626; EC 2.3.1.9]
BCM27_10125: acetyl-CoA acetyltransferase [K00626; EC 2.3.1.9]
BCM27_17180: acetyl-CoA acetyltransferase [K00626; EC 2.3.1.9]
BCM27_17610: acetyl-CoA acetyltransferase [K00626; EC 2.3.1.9]
BCM27_17630: acetyl-CoA acetyltransferase [K00626; EC 2.3.1.9]
BCM27_17730: hypothetical protein [K00626; EC 2.3.1.9]
BCM27_18935: acetyl-CoA acetyltransferase [K00626; EC 2.3.1.9]
BCM27_20440: acetyl-CoA acetyltransferase [K00626; EC 2.3.1.9]
BCM27_21640: acetyl-CoA acetyltransferase [K00626; EC 2.3.1.9]
BCM27_22405: fatty acid oxidation complex subunit beta [K00626; EC 2.3.1.9]
BCM27_22950: acetyl-CoA acetyltransferase [K00626; EC 2.3.1.9]
BCM27_23320: acetyl-CoA acetyltransferase [K00626; EC 2.3.1.9]
BCM27_10530: C4-dicarboxylate transporter DctA [K11103]
BCM27_09455: PAS domain-containing sensor histidine kinase [K14986; EC 2.7.13.3]
BCM27_02905: Crp/Fnr family transcriptional regulator [K10914]
BCM27_06150: glutaminase A [K01425; EC 3.5.1.2]
BCM27_10105: glutaminase A [K01425; EC 3.5.1.2]
BCM27_05280: cytochrome BD ubiquinol oxidase subunit I [K00425; EC 7.1.1.7]
BCM27_05285: cytochrome d ubiquinol oxidase subunit II [K00426; EC 7.1.1.7]
BCM27_05775: protein tyrosine phosphatase [K25307; EC 3.1.3.48]
BCM27_15850: protein tyrosine phosphatase [K25307; EC 3.1.3.48]
